MapMan bin: RNA processing > pre-mRNA splicing > U2-type-intron-specific major spliceosome > U4/U6 U5 small nuclear ribonucleoprotein particle (snRNP) > protein factor (PRPF3)
Species: Utricularia gibba
Database: MapMan bin assignment (PLAZA 5.0)
Identifier: 16.2.1.5.3
Parent bin: RNA processing > pre-mRNA splicing > U2-type-intron-specific major spliceosome > U4/U6 U5 small nuclear ribonucleoprotein particle (snRNP)

Genes assigned to this bin (2):
- unitig_32.g10676
- unitig_88.g27763
